LPS lipid A biosynthesis in Nocardia aurantia

Class: Bacterial outer membrane biogenesis. Proteins placed by automatic annotation (unreviewed entries).

Member: UDP-N-acetylglucosamine diphosphorylase (EC 2.7.7.23); glucosamine-1-phosphate N-acetyltransferase (EC 2.3.1.157). Genes: glmU (NRB56_06470, A0A7K0DH03)
  N-acetyl-alpha-D-glucosamine 1-phosphate + UTP + H(+) = UDP-N-acetyl-alpha-D-glucosamine + diphosphate [RHEA:13509]
  alpha-D-glucosamine 1-phosphate + acetyl-CoA = N-acetyl-alpha-D-glucosamine 1-phosphate + CoA + H(+) [RHEA:13725]
